CTP biosynthesis via salvage pathway in Halogranum gelatinilyticum

Class: Pyrimidine metabolism. Proteins placed by automatic annotation (unreviewed entries).

Sub-pathway: CTP from cytidine
Step 1 of 3: uridine/cytidine kinase (EC 2.7.1.48). Genes: udk (SAMN04487949_1519, A0A1G9SVW9)
  uridine + ATP = UMP + ADP + H(+) [RHEA:16825]
  cytidine + ATP = CMP + ADP + H(+) [RHEA:24674]
